Organism: Teredinibacter turnerae T7901. Proteins placed by automatic annotation (unreviewed entries).

Member: aconitate hydratase (EC 4.2.1.3); 2-methylisocitrate dehydratase (EC 4.2.1.99). Genes: acnB (TERTU_1899, C5BI06)
  citrate = D-threo-isocitrate [RHEA:10336]
  (2S,3R)-3-hydroxybutane-1,2,3-tricarboxylate = 2-methyl-cis-aconitate + H2O [RHEA:17941]

Pathway: propanoate degradation (organic acid metabolism) in Teredinibacter turnerae T7901.
